Mureine biosynthesis in Labrys KNU-23

Genome GCF_008330945.1 (Alphaproteobacteria); 11 of 11 orthologous groups present.

- MurA, UDP-N-acetylglucosamine enolpyruvyl transferase (COG0766; EC 2.5.1.7): FZC33_RS27110 (WP_149253958.1, 431 aa)
- MurB, UDP-N-acetylmuramate dehydrogenase (COG0812; 1.3.1.98): FZC33_RS12990 (WP_149251428.1, 305 aa)
- MurC, UDP-N-acetylmuramate-alanine ligase (COG0773; EC 6.3.2.8): FZC33_RS13010 (WP_149251432.1, 467 aa)
- MurD, UDP-N-acetylmuramoylalanine-D-glutamate ligase (COG0771; EC 6.3.2.9): FZC33_RS13045 (WP_149251438.1, 468 aa)
- MurE, UDP-N-acetylmuramyl tripeptide synthase (COG0769; EC 6.3.2.13): FZC33_RS13055 (WP_149251440.1, 483 aa)
- MurF, UDP-N-acetylmuramyl pentapeptide synthase (COG0770; EC 6.3.2.10): FZC33_RS25265 (WP_149253616.1, 540 aa)
- Rfe, UDP-N-acetylmuramyl pentapeptide phosphotransferase/UDP-N-acetylglucosamine-1-phosphate transferase (COG0472; EC 2.7.8.13): FZC33_RS13050 (WP_149251439.1, 373 aa)
- MurG, UDP-N-acetylglucosamine:LPS N-acetylglucosamine transferase (COG0707; EC 2.4.1.227): FZC33_RS13015 (WP_246683797.1, 363 aa), FZC33_RS19145 (WP_149252515.1, 376 aa)
- MurI, Glutamate racemase (COG0796; EC 5.1.1.3): FZC33_RS31875 (WP_246683732.1, 273 aa)
- DdlA, D-alanine-D-alanine ligase (COG1181; EC 6.3.2.4): FZC33_RS18645 (WP_149252421.1, 310 aa), FZC33_RS27030 (WP_149253945.1, 400 aa)
- Alr, Alanine racemase (COG0787; EC 5.1.1.1): FZC33_RS34300 (WP_149255222.1, 368 aa)
